Glycerol degradation via glycerol kinase pathway in Noviherbaspirillum galbum

Class: Polyol metabolism. Proteins placed by automatic annotation (unreviewed entries).

Sub-pathway: sn-glycerol 3-phosphate from glycerol
Step 1 of 1: glycerol kinase (EC 2.7.1.30). Genes: glpK (G3574_25970, A0A6B3SZB6)
  glycerol + ATP = sn-glycerol 3-phosphate + ADP + H(+) [RHEA:21644]
